# Mycolic acid biosynthesis - Yoonia vestfoldensis
KEGG pathway lvs00074
Organism: Yoonia vestfoldensis (Prokaryotes > Bacteria > Alphaproteobacteria > Yoonia)
Derived from the reference map by orthology, which does not show that the pathway is active here.
Class: Metabolism > Lipid metabolism

[Reactions]
* Malonyl-CoA + Acyl-carrier protein => Malonyl-[acyl-carrier protein]. Malonyl-CoA + Acyl-carrier protein <=> CoA + Malonyl-[acyl-carrier protein] (R01626, EC 2.3.1.39). Catalysed by [acyl-carrier-protein] S-malonyltransferase: fabD (LOKVESSMR4R_01718).
* Apo-[acyl-carrier protein] => Acyl-carrier protein. CoA + Apo-[acyl-carrier protein] <=> Adenosine 3',5'-bisphosphate + Acyl-carrier protein (R01625, EC 2.7.8.7). Catalysed by holo-[acyl-carrier protein] synthase: acpS (LOKVESSMR4R_00193).

[Other genes on the map]
* acpP (LOKVESSMR4R_01386): acyl carrier protein [K02078]
* acpP (LOKVESSMR4R_01716): acyl carrier protein [K02078]
* acpP (LOKVESSMR4R_02566): acyl carrier protein [K02078]
* acpA (LOKVESSMR4R_03138): acyl carrier protein [K02078]
